L-cysteine degradation IV

Organism: Sphagnum fallax
Source: SfallaxCyc enzyme list, placed on PMN pathways by enzyme name (computationally predicted pathway/genome database)

Identifier: PWY-8452
Pathway class: L-cysteine Degradation
Evidence in the reference record: experimental

Reactions in order:
1. L-cysteine + an unsulfurated [sulfur carrier] => L-alanine + a sulfurated [sulfur carrier] (EC 2.8.1.7; RXN-12588)
   enzyme: cysteine desulfurase, encoded by Sphfalx05G131500, Sphfalx01G051600, Sphfalx02G144000, Sphfalx03G076500

Genes (4): Sphfalx05G131500, Sphfalx01G051600, Sphfalx02G144000, Sphfalx03G076500
